A KEGG organism pathway
Organism: Mycobacterium marinum M (Prokaryotes > Bacteria > Actinomycetota > Mycobacterium)
Derived from the reference map by orthology, which does not show that the pathway is active here.

[Reaction sequence 1]
Step 1: alpha-D-Glucose => alpha-D-Glucose 6-phosphate. ATP + alpha-D-Glucose <=> ADP + alpha-D-Glucose 6-phosphate (R01786, EC 2.7.1.2). Catalysed by glucokinase: MMAR_0987. Alternatively: Polyphosphate + alpha-D-Glucose <=> Polyphosphate + alpha-D-Glucose 6-phosphate (R02189, EC 2.7.1.63). Catalysed by polyphosphate glucokinase: ppgK (MMAR_2012).
Step 2: alpha-D-Glucose 6-phosphate <=> D-Fructose 6-phosphate (R13199, EC 5.3.1.9). Catalysed by glucose-6-phosphate isomerase: pgi (MMAR_4557).
Step 3: D-Fructose 6-phosphate => D-Fructose 1,6-bisphosphate. ATP + D-Fructose 6-phosphate <=> ADP + D-Fructose 1,6-bisphosphate (R00756, EC 2.7.1.11). Catalysed by 6-phosphofructokinase 2: pfkB_1 (MMAR_3482); ATP-dependent phosphofructokinase / diphosphate-dependent phosphofructokinase: pfkA (MMAR_1703), pfkA_1 (MMAR_3411).
Step 4: D-Fructose 1,6-bisphosphate <=> Glycerone phosphate + D-Glyceraldehyde 3-phosphate (R01068, EC 4.1.2.13). Catalysed by fructose-bisphosphate aldolase, class II: fba (MMAR_0669).
Step 5: Glycerone phosphate <=> D-Glyceraldehyde 3-phosphate. D-Glyceraldehyde 3-phosphate <=> Glycerone phosphate (R01015, EC 5.3.1.1). Catalysed by triosephosphate isomerase (TIM): tpi (MMAR_2241).
Step 6: D-Glyceraldehyde 3-phosphate <=> 3-Phospho-D-glyceroyl phosphate. D-Glyceraldehyde 3-phosphate + Orthophosphate + NAD+ <=> 3-Phospho-D-glyceroyl phosphate + NADH + H+ (R01061, EC 1.2.1.12). Catalysed by glyceraldehyde 3-phosphate dehydrogenase (phosphorylating): gap (MMAR_2239).
Step 7: 3-Phospho-D-glyceroyl phosphate <=> 3-Phospho-D-glycerate. ATP + 3-Phospho-D-glycerate <=> ADP + 3-Phospho-D-glyceroyl phosphate (R01512, EC 2.7.2.3). Catalysed by phosphoglycerate kinase: pgk (MMAR_2240).
Step 8: 3-Phospho-D-glycerate <=> 2-Phospho-D-glycerate. 2-Phospho-D-glycerate <=> 3-Phospho-D-glycerate (R01518, EC 5.4.2.11). Catalysed by 2,3-bisphosphoglycerate-dependent phosphoglycerate mutase: gpm1 (MMAR_0814).
Step 9: 2-Phospho-D-glycerate <=> Phosphoenolpyruvate. 2-Phospho-D-glycerate <=> Phosphoenolpyruvate + H2O (R00658, EC 4.2.1.11). Catalysed by enolase 1/2/3: eno (MMAR_4462).
Step 10: Phosphoenolpyruvate => Pyruvate. ATP + Pyruvate <=> ADP + Phosphoenolpyruvate (R00200, EC 2.7.1.40). Catalysed by pyruvate kinase: pykA (MMAR_2420).

[Reaction sequence 2]
Step 1: Oxaloacetate => Phosphoenolpyruvate. GTP + Oxaloacetate <=> GDP + Phosphoenolpyruvate + CO2 (R00431, EC 4.1.1.32). Catalysed by phosphoenolpyruvate carboxykinase (GTP): pckA (MMAR_0451). Alternatively: ITP + Oxaloacetate <=> IDP + Phosphoenolpyruvate + CO2 (R00726, EC 4.1.1.32). Catalysed by phosphoenolpyruvate carboxykinase (GTP): pckA.
Step 2: Phosphoenolpyruvate <=> 2-Phospho-D-glycerate. Reaction R00658 (eno), as in step 9 of reaction sequence 1.
Step 3: 2-Phospho-D-glycerate <=> 3-Phospho-D-glycerate. Reaction R01518 (gpm1), as in step 8 of reaction sequence 1.
Step 4: 3-Phospho-D-glycerate <=> 3-Phospho-D-glyceroyl phosphate. Reaction R01512 (pgk), as in step 7 of reaction sequence 1.
Step 5: 3-Phospho-D-glyceroyl phosphate <=> D-Glyceraldehyde 3-phosphate. Reaction R01061 (gap), as in step 6 of reaction sequence 1.
Step 6: D-Glyceraldehyde 3-phosphate <=> Glycerone phosphate. Reaction R01015 (tpi), as in step 5 of reaction sequence 1.
Step 7: Glycerone phosphate + D-Glyceraldehyde 3-phosphate <=> D-Fructose 1,6-bisphosphate. Reaction R01068 (fba), as in step 4 of reaction sequence 1.
Step 8: D-Fructose 1,6-bisphosphate => D-Fructose 6-phosphate. D-Fructose 1,6-bisphosphate + H2O <=> D-Fructose 6-phosphate + Orthophosphate (R00762, EC 3.1.3.11). Catalysed by fructose-1,6-bisphosphatase II: glpX (MMAR_4367); fructose-bisphosphatase: gpm2 (MMAR_1343).

[Reaction sequence 3]
Step 1: Pyruvate + Thiamin diphosphate => 2-(alpha-Hydroxyethyl)thiamine diphosphate. Pyruvate + Thiamin diphosphate <=> 2-(alpha-Hydroxyethyl)thiamine diphosphate + CO2 (R00014, EC 1.2.4.1). Catalysed by pyruvate dehydrogenase E1 component subunit alpha: MMAR_3489; pyruvate dehydrogenase E1 component subunit beta: MMAR_3490; pyruvate dehydrogenase E1 component: aceE (MMAR_3334), aceE_1 (MMAR_4046).
Step 2: 2-(alpha-Hydroxyethyl)thiamine diphosphate + Enzyme N6-(lipoyl)lysine <=> [Dihydrolipoyllysine-residue acetyltransferase] S-acetyldihydrolipoyllysine + Thiamin diphosphate (R03270, EC 1.2.4.1). Catalysed by pyruvate dehydrogenase E1 component subunit alpha: MMAR_3489; pyruvate dehydrogenase E1 component subunit beta: MMAR_3490; pyruvate dehydrogenase E1 component: aceE, aceE_1.
Step 3: [Dihydrolipoyllysine-residue acetyltransferase] S-acetyldihydrolipoyllysine <=> Acetyl-CoA + Enzyme N6-(dihydrolipoyl)lysine. Acetyl-CoA + Enzyme N6-(dihydrolipoyl)lysine <=> CoA + [Dihydrolipoyllysine-residue acetyltransferase] S-acetyldihydrolipoyllysine (R02569, EC 2.3.1.12). Catalysed by pyruvate dehydrogenase E2 component (dihydrolipoyllysine-residue acetyltransferase): sucB (MMAR_3260), MMAR_3491.
  Alternative to steps 1-3: Pyruvate => Acetyl-CoA. Pyruvate + CoA + NAD+ <=> Acetyl-CoA + CO2 + NADH + H+ (R00209, EC 1.2.1.104). Catalysed by pyruvate dehydrogenase E1 component subunit alpha: MMAR_3489; pyruvate dehydrogenase E1 component subunit beta: MMAR_3490; pyruvate dehydrogenase E1 component: aceE, aceE_1; dihydrolipoyl dehydrogenase: lpd (MMAR_0785); pyruvate dehydrogenase E2 component (dihydrolipoyllysine-residue acetyltransferase): sucB, MMAR_3491. Alternatively: 2 Reduced ferredoxin + Acetyl-CoA + CO2 + 2 H+ <=> 2 Oxidized ferredoxin + Pyruvate + CoA (R01196, EC 1.2.7.1, 1.2.7.11). Catalysed by 2-oxoglutarate/2-oxoacid ferredoxin oxidoreductase subunit alpha: porA (MMAR_3803); 2-oxoglutarate/2-oxoacid ferredoxin oxidoreductase subunit beta: porB (MMAR_3802); pyruvate-ferredoxin/flavodoxin oxidoreductase: MMAR_3408. Alternatively: Pyruvate + CoA + Oxidized flavodoxin <=> Acetyl-CoA + CO2 + Reduced flavodoxin (R10866, EC 1.2.8.1). Catalysed by pyruvate-ferredoxin/flavodoxin oxidoreductase: MMAR_3408.
Step 4: Enzyme N6-(dihydrolipoyl)lysine <=> Enzyme N6-(lipoyl)lysine. Enzyme N6-(dihydrolipoyl)lysine + NAD+ <=> Enzyme N6-(lipoyl)lysine + NADH + H+ (R07618, EC 1.8.1.4). Catalysed by dihydrolipoyl dehydrogenase: lpd.

[Further reactions]
  alpha-D-Glucose <=> beta-D-Glucose (R01602, EC 5.1.3.3). Catalysed by aldose 1-epimerase: MMAR_0643, MMAR_2557.
  beta-D-Glucose => beta-D-Glucose 6-phosphate. ATP + beta-D-Glucose <=> ADP + beta-D-Glucose 6-phosphate (R01600, EC 2.7.1.2). Catalysed by glucokinase: MMAR_0987.
  beta-D-Glucose => beta-D-Glucose 6-phosphate. Polyphosphate + beta-D-Glucose <=> Polyphosphate + beta-D-Glucose 6-phosphate (R02187, EC 2.7.1.63). Catalysed by polyphosphate glucokinase: ppgK.
  alpha-D-Glucose 6-phosphate <=> beta-D-Glucose 6-phosphate (R02739, EC 5.3.1.9). Catalysed by glucose-6-phosphate isomerase: pgi.
  alpha-D-Glucose 6-phosphate <=> beta-D-Fructose 6-phosphate (R02740, EC 5.3.1.9). Catalysed by glucose-6-phosphate isomerase: pgi.
  D-Fructose 6-phosphate <=> D-Fructose 1,6-bisphosphate. Diphosphate + D-Fructose 6-phosphate <=> Orthophosphate + D-Fructose 1,6-bisphosphate (R00764, EC 2.7.1.90). Catalysed by ATP-dependent phosphofructokinase / diphosphate-dependent phosphofructokinase: pfkA, pfkA_1.
  Pyruvate <=> Phosphoenolpyruvate. ATP + Pyruvate + H2O <=> AMP + Phosphoenolpyruvate + Orthophosphate (R00199, EC 2.7.9.2). Catalysed by pyruvate, water dikinase: MMAR_3410.
  Pyruvate <=> Phosphoenolpyruvate. ATP + Pyruvate + Orthophosphate <=> AMP + Phosphoenolpyruvate + Diphosphate (R00206, EC 2.7.9.1). Catalysed by pyruvate, orthophosphate dikinase: ppdK (MMAR_4331).
  Acetate => Acetyl-CoA. ATP + Acetate + CoA <=> AMP + Diphosphate + Acetyl-CoA (R00235, EC 6.2.1.1). Catalysed by acetyl-CoA synthetase: acs_1 (MMAR_3488), acs (MMAR_5155).
  Acetaldehyde <=> Acetate. Acetaldehyde + NAD+ + H2O <=> Acetate + NADH + H+ (R00710, EC 1.2.1.3). Catalysed by aldehyde dehydrogenase (NAD+): MMAR_0359, MMAR_0472, MMAR_2875, MMAR_3965, aldA_1 (MMAR_4246), aldA_2 (MMAR_4322), MMAR_4714, aldA (MMAR_4928).
  Acetaldehyde <=> Acetate. Acetaldehyde + NADP+ + H2O <=> Acetate + NADPH + H+ (R00711, EC 1.2.1.-). Catalysed by aldehyde dehydrogenase: putA_1 (MMAR_0780), MMAR_4912.
  Ethanol <=> Acetaldehyde. Ethanol + NADP+ <=> Acetaldehyde + NADPH + H+ (R00746, EC 1.1.1.2). Catalysed by alcohol dehydrogenase (NADP+): adh (MMAR_1649).
  Ethanol <=> Acetaldehyde. Ethanol + NAD+ <=> Acetaldehyde + NADH + H+ (R00754, EC 1.1.1.1). Catalysed by S-(hydroxymethyl)glutathione dehydrogenase / alcohol dehydrogenase: adhB (MMAR_4935); acetaldehyde dehydrogenase / alcohol dehydrogenase: MMAR_4110; alcohol dehydrogenase, propanol-preferring: adhA (MMAR_2739), adhX (MMAR_4911).
  D-Glucose 1-phosphate <=> alpha-D-Glucose 6-phosphate (R00959, EC 5.4.2.2). Catalysed by phosphoglucomutase: pgmA (MMAR_1591).

This pathway is Glycolysis / Gluconeogenesis - Mycobacterium marinum M.
KEGG pathway mmi00010
Class: Metabolism > Carbohydrate metabolism

[Modules complete in this genome]
  Glycolysis, core module involving three-carbon compounds (M00002)
  Gluconeogenesis, oxaloacetate => fructose-6P (M00003)
  Glycolysis (Embden-Meyerhof pathway), glucose => pyruvate (M00001)
  Pyruvate oxidation, pyruvate => acetyl-CoA (M00307)
